Organism: Nicoliella spurrieriana SGEP1 A5, genome GCF_023380205.1 (Bacilli); 32 of 33 orthologous groups of one pathway present.

- RplA, Ribosomal protein L1 (COG0081): MOO44_RS02230 (WP_260116814.1, 230 aa)
- RplB, Ribosomal protein L2 (COG0090): MOO44_RS05410 (WP_260116158.1, 280 aa)
- RplC, Ribosomal protein L3 (COG0087): MOO44_RS05395 (WP_260116155.1, 211 aa)
- RplD, Ribosomal protein L4 (COG0088): MOO44_RS05400 (WP_260116156.1, 207 aa)
- RplE, Ribosomal protein L5 (COG0094): MOO44_RS05455 (WP_260116165.1, 180 aa)
- RplF, Ribosomal protein L6P/L9E (COG0097): MOO44_RS05470 (WP_260116167.1, 179 aa)
- RplI, Ribosomal protein L9 (COG0359): MOO44_RS03580 (WP_260117053.1, 150 aa)
- RplJ, Ribosomal protein L10 (COG0244): MOO44_RS02225 (WP_260116813.1, 167 aa)
- RplK, Ribosomal protein L11 (COG0080): MOO44_RS02235 (WP_260116815.1, 140 aa)
- RplL, Ribosomal protein L7/L12 (COG0222): MOO44_RS02220 (WP_260116812.1, 121 aa)
- RplM, Ribosomal protein L13 (COG0102): MOO44_RS05555 (WP_260116181.1, 147 aa)
- RplN, Ribosomal protein L14 (COG0093): MOO44_RS05445 (WP_260116163.1, 122 aa)
- RplO, Ribosomal protein L15 (COG0200): MOO44_RS05490 (WP_260116171.1, 143 aa)
- RplP, Ribosomal protein L16/L10AE (COG0197): MOO44_RS05430 (WP_260116161.1, 143 aa)
- RplQ, Ribosomal protein L17 (COG0203): MOO44_RS05530 (WP_260116176.1, 127 aa)
- RplR, Ribosomal protein L18 (COG0256): MOO44_RS05475 (WP_260116168.1, 118 aa)
- RplS, Ribosomal protein L19 (COG0335): MOO44_RS06995 (WP_260116426.1, 119 aa)
- RplT, Ribosomal protein L20 (COG0292): MOO44_RS07445 (WP_260116506.1, 118 aa)
- RplU, Ribosomal protein L21 (COG0261): MOO44_RS07205 (WP_260116461.1, 102 aa)
- RplV, Ribosomal protein L22 (COG0091): MOO44_RS05420 (WP_219054202.1, 115 aa)
- RplW, Ribosomal protein L23 (COG0089): MOO44_RS05405 (WP_260116157.1, 95 aa)
- RplX, Ribosomal protein L24 (COG0198): MOO44_RS05450 (WP_260116164.1, 102 aa)
- RpmA, Ribosomal protein L27 (COG0211): MOO44_RS07195 (WP_260116459.1, 98 aa)
- RpmB, Ribosomal protein L28 (COG0227): MOO44_RS07085 (WP_219054488.1, 61 aa)
- RpmC, Ribosomal protein L29 (COG0255): MOO44_RS05435 (WP_219054205.1, 64 aa)
- RpmD, Ribosomal protein L30/L7E (COG1841): MOO44_RS05485 (WP_260116170.1, 60 aa)
- RpmE, Ribosomal protein L31 (COG0254): MOO44_RS02520 (WP_260116861.1, 82 aa)
- RpmF, Ribosomal protein L32 (COG0333): MOO44_RS07395 (WP_260116496.1, 60 aa)
- RpmG, Ribosomal protein L33 (COG0267): MOO44_RS02250 (WP_260116818.1, 49 aa), MOO44_RS07320 (WP_219054531.1, 49 aa)
- RpmH, Ribosomal protein L34 (COG0230): MOO44_RS03520 (WP_260117041.1, 44 aa)
- RpmI, Ribosomal protein L35 (COG0291): MOO44_RS07450 (WP_260116507.1, 63 aa)
- RpmJ, Ribosomal protein L36 (COG0257): MOO44_RS03705 (WP_260117074.1, 38 aa), MOO44_RS05510 (WP_219054220.1, 38 aa)
Not found in this genome: RplY (COG1825)

Pathway or system: Ribosome 50S subunit.
